# Chromatin organisation > post-translational histone modification > histone lysine methylation > JmjC group histone demethylase activities > histone demethylase (KDM5)

Organism: Quercus lobata
Source: MapMan bin assignment (PLAZA 5.0)

Genes assigned to this bin (1):
- QL12p033243

Identifier: 12.3.3.8.2
Parent bin: Chromatin organisation > post-translational histone modification > histone lysine methylation > JmjC group histone demethylase activities
